Organism: Lonicera japonica
Source: MapMan bin assignment (PLAZA 5.0)

Genes assigned to this bin (1):
- Lj8C411G3

MapMan bin: RNA processing > pre-mRNA splicing > spliceosome assembly and disassembly > Intron-Lariat Spliceosome (ILS) complex > helicase component Prp43
Identifier: 16.2.7.3.3
Parent bin: RNA processing > pre-mRNA splicing > spliceosome assembly and disassembly > Intron-Lariat Spliceosome (ILS) complex
